Organism: Physcomitrium patens
Source: MapMan bin assignment (MapMan store resource 542)

Genes assigned to this bin (3):
- pp3c8_14260v3.1
- pp3c24_6390v3.1
- pp3c23_19050v3.1

MapMan bin: Protein modification > phosphorylation > protein tyrosine phosphatase (PTP) superfamily > PTP phosphatase (SSU72)
Identifier: 18.4.24.3
Parent bin: Protein modification > phosphorylation > protein tyrosine phosphatase (PTP) superfamily
